# Aminobenzoate degradation - Halorubrum lacusprofundi
KEGG pathway hla00627
Organism: Halorubrum lacusprofundi (Prokaryotes > Archaea > Methanobacteriota > Halorubrum)
Genes are placed on KEGG's reference pathway by orthology. The organism may not use every step.
Class: Metabolism > Xenobiotics biodegradation and metabolism

## Reactions
* Benzoyl phosphate => Benzoate. Benzoyl phosphate + H2O <=> Benzoate + Orthophosphate (R01421, EC 3.6.1.7). Catalysed by acylphosphatase: Hlac_1419.
* Benzamide => Benzoate. Benzamide + H2O <=> Benzoate + Ammonia (R05590, EC 3.5.1.4). Catalysed by amidase: Hlac_2915, Hlac_1866.
